GMP biosynthesis in Listeria grandensis FSL F6-0971

Class: Purine metabolism. Proteins placed by automatic annotation (unreviewed entries).

Sub-pathway: GMP from XMP (L-Gln route)
Step 1 of 1: GMP synthase (glutamine-hydrolyzing) (EC 6.3.5.2). Genes: guaA (PGRAN_12184, W7B9T4)
  XMP + L-glutamine + ATP + H2O = GMP + L-glutamate + AMP + diphosphate + 2 H(+) [RHEA:11680]
